7-cyano-7-deazaguanine biosynthesis in Pseudomonas kairouanensis

Class: Purine metabolism. Proteins placed by automatic annotation (unreviewed entries).

Member: 6-carboxytetrahydropterin synthase (EC 4.1.2.50). Genes: queD (DYL59_22190, A0A4Z0AJH6)
  7,8-dihydroneopterin 3'-triphosphate + H2O = 6-carboxy-5,6,7,8-tetrahydropterin + triphosphate + acetaldehyde + 2 H(+) [RHEA:27966]
Member: 7-carboxy-7-deazaguanine synthase (EC 4.3.99.3). Genes: queE (DYL59_12510, A0A4Z0ATS4)
  6-carboxy-5,6,7,8-tetrahydropterin + H(+) = 7-carboxy-7-carbaguanine + NH4(+) [RHEA:27974]
Member: 7-cyano-7-deazaguanine synthase (EC 6.3.4.20). Genes: queC (DYL59_12505, A0A4Z0ASH4)
  7-carboxy-7-carbaguanine + NH4(+) + 2 ATP = 7-cyano-7-carbaguanine + 2 AMP + 2 diphosphate + 2 H(+) [RHEA:27982]
